EMBL GEMs Lentzea albidocapillata NRRL B 24057: Fatty acid activation
Organism: Lentzea albidocapillata NRRL B 24057
6 reactions and 9 genes.
The model file names no subsystems; reactions are grouped by the subsystem or pathway that their identifiers have in BiGG, VMH, KEGG or MetaCyc, so a group may be only a fragment of its pathway.

- ATP + CoA + Hexadecanoate (n-C16:0) → AMP + Palmitoyl-CoA (n-C16:0CoA) + Diphosphate in the cytosol. Fatty acid  CoA ligase  hexadecanoate (EC 6.2.1.3), encoded by WP_030474627.1 or WP_030476257.1 or WP_030477949.1 or WP_030480682.1 or WP_030481618.1 or WP_030481923.1 or WP_030482097.1 or WP_084401935.1.
- ATP + CoA + Hexadecenoate (n-C16:1) → AMP + Hexadecenoyl-CoA (n-C16:1CoA) + Diphosphate in the cytosol. Fatty acid  CoA ligase  hexadecenoate, encoded by WP_030477949.1 or WP_030480682.1 or WP_030481923.1 or WP_030482097.1 or WP_084401935.1.
- ATP + CoA + Octadecanoate (n-C18:0) → AMP + Diphosphate + Stearoyl-CoA (n-C18:0CoA) in the cytosol. Fatty acid  CoA ligase  octadecanoate (EC 6.2.1.3), encoded by WP_030482097.1.
- ATP + CoA + Octadecenoate (n-C18:1) → AMP + Octadecenoyl-CoA (n-C18:1CoA) + Diphosphate in the cytosol. Fatty acid  CoA ligase  octadecenoate, encoded by WP_030477000.1 or WP_030477949.1 or WP_030480682.1 or WP_030481923.1 or WP_030482097.1 or WP_084401935.1.
- ATP + CoA + Arachidic acid → AMP + Diphosphate + Arachidyl coenzyme A in the cytosol. Fatty-acid--CoA ligase, encoded by WP_030482097.1.
- ATP + CoA + Octanoate (n-C8:0) → AMP + Octanoyl-CoA (n-C8:0CoA) + Diphosphate in the cytosol. Fatty-acid--CoA ligase (octanoate) (EC 6.2.1.3), encoded by WP_030482097.1.